Vitamin B6 metabolism - Candidatus Pantoea soli
KEGG pathway pdis00750
Organism: Candidatus Pantoea soli (Prokaryotes > Bacteria > Enterobacteria > Pantoea)
The steps and any description are KEGG's general ones. This genome's genes are matched to them by orthology.
Class: Metabolism > Metabolism of cofactors and vitamins

Pyridoxal phosphate biosynthesis, erythrose-4P => pyridoxal-P (module M00124, complete in this genome):
Step 1: D-Erythrose 4-phosphate <=> 4-Phospho-D-erythronate. D-Erythrose 4-phosphate + NAD+ + H2O <=> 4-Phospho-D-erythronate + NADH + H+ (R01825, EC 1.2.1.72). Catalysed by D-erythrose 4-phosphate dehydrogenase: D8B20_14125.
Step 2: 4-Phospho-D-erythronate <=> 2-Oxo-3-hydroxy-4-phosphobutanoate. 4-Phospho-D-erythronate + NAD+ <=> 2-Oxo-3-hydroxy-4-phosphobutanoate + NADH + H+ (R04210, EC 1.1.1.290). Catalysed by erythronate-4-phosphate dehydrogenase: pdxB (D8B20_11875).
Step 3: 2-Oxo-3-hydroxy-4-phosphobutanoate <=> O-Phospho-4-hydroxy-L-threonine. O-Phospho-4-hydroxy-L-threonine + 2-Oxoglutarate <=> 2-Oxo-3-hydroxy-4-phosphobutanoate + L-Glutamate (R05085, EC 2.6.1.52). Catalysed by phosphoserine aminotransferase: serC (D8B20_06235).
Step 4: O-Phospho-4-hydroxy-L-threonine => 2-Amino-3-oxo-4-phosphonooxybutyrate. O-Phospho-4-hydroxy-L-threonine + NAD+ <=> 2-Amino-3-oxo-4-phosphonooxybutyrate + NADH + H+ (R05681, EC 1.1.1.262). Catalysed by 4-hydroxythreonine-4-phosphate dehydrogenase: pdxA (D8B20_03145).
Step 5: 2-Amino-3-oxo-4-phosphonooxybutyrate => 3-Amino-2-oxopropyl phosphate. 2-Amino-3-oxo-4-phosphonooxybutyrate <=> 3-Amino-2-oxopropyl phosphate + CO2 (R07406, EC 1.1.1.262). Catalysed by 4-hydroxythreonine-4-phosphate dehydrogenase: pdxA.
Step 6: 3-Amino-2-oxopropyl phosphate => Pyridoxine phosphate. 3-Amino-2-oxopropyl phosphate + 1-Deoxy-D-xylulose 5-phosphate <=> Pyridoxine phosphate + Orthophosphate + 2 H2O (R05838, EC 2.6.99.2). Catalysed by pyridoxine 5-phosphate synthase: D8B20_12870.
Step 7: Pyridoxine phosphate => Pyridoxal phosphate. Pyridoxine phosphate + Oxygen <=> Hydrogen peroxide + Pyridoxal phosphate (R00278, EC 1.4.3.5). Catalysed by pyridoxamine 5'-phosphate oxidase: pdxH (D8B20_07870), pdxH (D8B20_19520).

Further reactions:
- O-Phospho-4-hydroxy-L-threonine => 4-Hydroxy-L-threonine. O-Phospho-4-hydroxy-L-threonine + H2O <=> 4-Hydroxy-L-threonine + Orthophosphate (R05086, EC 4.2.3.1). Catalysed by threonine synthase: D8B20_03035.
- Pyridoxine <=> Pyridoxal. Pyridoxine + NADP+ <=> Pyridoxal + NADPH + H+ (R01708, EC 1.1.1.65). Catalysed by pyridoxine 4-dehydrogenase: D8B20_18320.
- Pyridoxal => Pyridoxal phosphate. ATP + Pyridoxal <=> ADP + Pyridoxal phosphate (R00174, EC 2.7.1.35). Catalysed by pyridoxine kinase: pdxY (D8B20_07880).
- Pyridoxal phosphate => Pyridoxal. Pyridoxal phosphate + H2O <=> Pyridoxal + Orthophosphate (R00173, EC 3.1.3.74). Catalysed by pyridoxal phosphatase: D8B20_05530; sugar-phosphatase / pyridoxal phosphatase: yigL (D8B20_00765).
- Pyridoxine <=> Pyridoxal. Pyridoxine + Oxygen <=> Pyridoxal + Hydrogen peroxide (R01711, EC 1.4.3.5). Catalysed by pyridoxamine 5'-phosphate oxidase: pdxH.
- Pyridoxine => Pyridoxine phosphate. ATP + Pyridoxine <=> ADP + Pyridoxine phosphate (R01909, EC 2.7.1.35). Catalysed by pyridoxine kinase: pdxY.
- Pyridoxine phosphate => Pyridoxine. Pyridoxine + Orthophosphate <=> Pyridoxine phosphate + H2O (R01911, EC 3.1.3.74). Catalysed by sugar-phosphatase / pyridoxal phosphatase: yigL.
- Pyridoxamine phosphate => Pyridoxal phosphate. Pyridoxamine phosphate + H2O + Oxygen <=> Pyridoxal phosphate + Ammonia + Hydrogen peroxide (R00277, EC 1.4.3.5). Catalysed by pyridoxamine 5'-phosphate oxidase: pdxH.
- Pyridoxamine <=> Pyridoxal. Pyridoxamine + H2O + Oxygen <=> Pyridoxal + Ammonia + Hydrogen peroxide (R01710, EC 1.4.3.5). Catalysed by pyridoxamine 5'-phosphate oxidase: pdxH.
- Pyridoxamine => Pyridoxamine phosphate. ATP + Pyridoxamine <=> ADP + Pyridoxamine phosphate (R02493, EC 2.7.1.35). Catalysed by pyridoxine kinase: pdxY.

Modules complete in this genome:
- Pyridoxal phosphate biosynthesis, erythrose-4P => pyridoxal-P (M00124)
